1-deoxy-D-xylulose 5-phosphate biosynthesis in Methylophilus medardicus

Class: Metabolic intermediate biosynthesis. Proteins placed by automatic annotation (unreviewed entries).

Sub-pathway: 1-deoxy-D-xylulose 5-phosphate from D-glyceraldehyde 3-phosphate and pyruvate
Step 1 of 1: 1-deoxy-D-xylulose-5-phosphate synthase (EC 2.2.1.7). Genes: dxs (FIU01_02215, A0A5B8CQC0)
  D-glyceraldehyde 3-phosphate + pyruvate + H(+) = 1-deoxy-D-xylulose 5-phosphate + CO2 [RHEA:12605]
